# Aminoacyl-tRNA biosynthesis - Nonomuraea fuscirosea
KEGG pathway nfs00970
Organism: Nonomuraea fuscirosea (Prokaryotes > Bacteria > Actinomycetota > Nonomuraea)
The steps and any description are KEGG's general ones. This genome's genes are matched to them by orthology.
Class: Genetic Information Processing > Translation

## Reactions
* L-Tyrosine => L-Tyrosyl-tRNA(Tyr). ATP + L-Tyrosine + tRNA(Tyr) <=> AMP + Diphosphate + L-Tyrosyl-tRNA(Tyr) (R02918, EC 6.1.1.1). Catalysed by tyrosyl-tRNA synthetase: tyrS (OIE67_12160).
* L-Alanine => L-Alanyl-tRNA. ATP + L-Alanine + tRNA(Ala) <=> AMP + Diphosphate + L-Alanyl-tRNA (R03038, EC 6.1.1.7). Catalysed by alanyl-tRNA synthetase: OIE67_05885, alaS (OIE67_11795).
* L-Arginine => L-Arginyl-tRNA(Arg). ATP + L-Arginine + tRNA(Arg) <=> AMP + Diphosphate + L-Arginyl-tRNA(Arg) (R03646, EC 6.1.1.19). Catalysed by arginyl-tRNA synthetase: argS (OIE67_51600).
* L-Aspartate => L-Aspartyl-tRNA(Asn). ATP + L-Aspartate + tRNA(Asn) <=> AMP + Diphosphate + L-Aspartyl-tRNA(Asn) (R03647, EC 6.1.1.23). Catalysed by nondiscriminating aspartyl-tRNA synthetase: aspS (OIE67_27475).
* L-Asparaginyl-tRNA(Asn) => L-Aspartyl-tRNA(Asn). L-Asparaginyl-tRNA(Asn) + L-Glutamate + Orthophosphate + ADP <=> L-Aspartyl-tRNA(Asn) + L-Glutamine + ATP + H2O (R04212, EC 6.3.5.6). Catalysed by aspartyl-tRNA(Asn)/glutamyl-tRNA(Gln) amidotransferase subunit A: gatA (OIE67_00945), OIE67_25095; aspartyl-tRNA(Asn)/glutamyl-tRNA(Gln) amidotransferase subunit B: gatB (OIE67_00955); aspartyl-tRNA(Asn)/glutamyl-tRNA(Gln) amidotransferase subunit C: gatC (OIE67_00940).
* L-Cysteine => L-Cysteinyl-tRNA(Cys). ATP + L-Cysteine + tRNA(Cys) <=> AMP + Diphosphate + L-Cysteinyl-tRNA(Cys) (R03650, EC 6.1.1.16). Catalysed by cysteinyl-tRNA synthetase: cysS (OIE67_42720), cysS (OIE67_54835).
* Glutaminyl-tRNA => L-Glutamyl-tRNA(Gln). Glutaminyl-tRNA + L-Glutamate + Orthophosphate + ADP <=> L-Glutamyl-tRNA(Gln) + L-Glutamine + ATP + H2O (R03905, EC 6.3.5.7). Catalysed by aspartyl-tRNA(Asn)/glutamyl-tRNA(Gln) amidotransferase subunit A: gatA, OIE67_25095; aspartyl-tRNA(Asn)/glutamyl-tRNA(Gln) amidotransferase subunit B: gatB; aspartyl-tRNA(Asn)/glutamyl-tRNA(Gln) amidotransferase subunit C: gatC.
* Glycine => Glycyl-tRNA(Gly). ATP + Glycine + tRNA(Gly) <=> AMP + Diphosphate + Glycyl-tRNA(Gly) (R03654, EC 6.1.1.14). Catalysed by glycyl-tRNA synthetase: OIE67_34410.
* L-Histidine => L-Histidyl-tRNA(His). ATP + L-Histidine + tRNA(His) <=> AMP + Diphosphate + L-Histidyl-tRNA(His) (R03655, EC 6.1.1.21). Catalysed by histidyl-tRNA synthetase: hisS (OIE67_11755).
* L-Isoleucine => L-Isoleucyl-tRNA(Ile). ATP + L-Isoleucine + tRNA(Ile) <=> AMP + Diphosphate + L-Isoleucyl-tRNA(Ile) (R03656, EC 6.1.1.5). Catalysed by isoleucyl-tRNA synthetase: ileS (OIE67_28135).
* L-Leucine => L-Leucyl-tRNA. ATP + L-Leucine + tRNA(Leu) <=> AMP + Diphosphate + L-Leucyl-tRNA (R03657, EC 6.1.1.4). Catalysed by leucyl-tRNA synthetase: leuS (OIE67_06310).
* L-Lysine => L-Lysyl-tRNA. ATP + L-Lysine + tRNA(Lys) <=> AMP + Diphosphate + L-Lysyl-tRNA (R03658, EC 6.1.1.6). Catalysed by lysyl-tRNA synthetase, class I: lysS (OIE67_49145); lysyl-tRNA synthetase, class II: lysX (OIE67_46035).
* L-Methionine => L-Methionyl-tRNA. ATP + L-Methionine + tRNA(Met) <=> AMP + Diphosphate + L-Methionyl-tRNA (R03659, EC 6.1.1.10). Catalysed by methionyl-tRNA synthetase: OIE67_02575, metG (OIE67_53815).
* L-Methionyl-tRNA + 10-Formyltetrahydrofolate <=> Tetrahydrofolate + N-Formylmethionyl-tRNA (R03940, EC 2.1.2.9). Catalysed by methionyl-tRNA formyltransferase: fmt (OIE67_28395), OIE67_39265.
* L-Phenylalanine => L-Phenylalanyl-tRNA(Phe). ATP + L-Phenylalanine + tRNA(Phe) <=> AMP + Diphosphate + L-Phenylalanyl-tRNA(Phe) (R03660, EC 6.1.1.20). Catalysed by phenylalanyl-tRNA synthetase alpha chain: pheS (OIE67_11845); phenylalanyl-tRNA synthetase beta chain: OIE67_11850.
* L-Proline => L-Prolyl-tRNA(Pro). ATP + L-Proline + tRNA(Pro) <=> AMP + Diphosphate + L-Prolyl-tRNA(Pro) (R03661, EC 6.1.1.15). Catalysed by prolyl-tRNA synthetase: OIE67_35845.
* L-Serine => L-Seryl-tRNA(Ser). ATP + L-Serine + tRNA(Ser) <=> AMP + Diphosphate + L-Seryl-tRNA(Ser) (R03662, EC 6.1.1.11). Catalysed by seryl-tRNA synthetase: serS (OIE67_48455).
* L-Threonine => L-Threonyl-tRNA(Thr). ATP + L-Threonine + tRNA(Thr) <=> AMP + Diphosphate + L-Threonyl-tRNA(Thr) (R03663, EC 6.1.1.3). Catalysed by threonyl-tRNA synthetase: thrS (OIE67_11595), thrS (OIE67_26765).
* L-Tryptophan => L-Tryptophanyl-tRNA(Trp). ATP + L-Tryptophan + tRNA(Trp) <=> AMP + Diphosphate + L-Tryptophanyl-tRNA(Trp) (R03664, EC 6.1.1.2). Catalysed by tryptophanyl-tRNA synthetase: trpS (OIE67_36565), trpS (OIE67_41415).
* L-Valine => L-Valyl-tRNA(Val). ATP + L-Valine + tRNA(Val) <=> AMP + Diphosphate + L-Valyl-tRNA(Val) (R03665, EC 6.1.1.9). Catalysed by valyl-tRNA synthetase: OIE67_05590, valS (OIE67_07445).
* L-Aspartate => L-Aspartyl-tRNA(Asp). tRNA(Asp) + L-Aspartate + ATP <=> L-Aspartyl-tRNA(Asp) + Diphosphate + AMP (R05577, EC 6.1.1.12, 6.1.1.23). Catalysed by aspartyl-tRNA synthetase: aspS (OIE67_11760); nondiscriminating aspartyl-tRNA synthetase: aspS.
* L-Glutamate => L-Glutamyl-tRNA(Glu). tRNA(Glu) + L-Glutamate + ATP <=> L-Glutamyl-tRNA(Glu) + Diphosphate + AMP (R05578, EC 6.1.1.17). Catalysed by glutamyl-tRNA synthetase: gltX (OIE67_01235).
* L-Serine => L-Seryl-tRNA(Sec). ATP + L-Serine + tRNA(Sec) <=> AMP + Diphosphate + L-Seryl-tRNA(Sec) (R08218, EC 6.1.1.11). Catalysed by seryl-tRNA synthetase: serS.
* L-Seryl-tRNA(Sec) => L-Selenocysteinyl-tRNA(Sec). L-Seryl-tRNA(Sec) + Selenophosphoric acid <=> L-Selenocysteinyl-tRNA(Sec) + Orthophosphate (R08219, EC 2.9.1.1). Catalysed by L-seryl-tRNA(Ser) seleniumtransferase: OIE67_31250, selA (OIE67_49320).

## Other genes on the map
* OIE67_05725: tRNA-Ala [K14218]
* OIE67_05905: tRNA-Ala [K14218]
* OIE67_06065: tRNA-Ala [K14218]
* OIE67_47970: tRNA-Ala [K14218]
* OIE67_53465: tRNA-Ala [K14218]
* OIE67_02745: tRNA-Arg [K14219]
* OIE67_38740: tRNA-Arg [K14219]
* OIE67_48660: tRNA-Arg [K14219]
* OIE67_53390: tRNA-Arg [K14219]
* OIE67_34225: tRNA-Asn [K14220]
* OIE67_51175: tRNA-Asp [K14221]
* OIE67_09605: tRNA-Cys [K14222]
* OIE67_10860: tRNA-Cys [K14222]
* OIE67_11185: tRNA-Cys [K14222]
* OIE67_01255: tRNA-Gln [K14223]
* OIE67_53925: tRNA-Gln [K14223]
* OIE67_01280: tRNA-Glu [K14224]
* OIE67_01285: tRNA-Glu [K14224]
* OIE67_20140: tRNA-Glu [K14224]
* OIE67_51170: tRNA-Glu [K14224]
* OIE67_05520: tRNA-Gly [K14225]
* OIE67_09600: tRNA-Gly [K14225]
* OIE67_09610: tRNA-Gly [K14225]
* OIE67_10865: tRNA-Gly [K14225]
* OIE67_11190: tRNA-Gly [K14225]
* OIE67_43470: tRNA-Gly [K14225]
* OIE67_02315: tRNA-His [K14226]
* OIE67_47710: tRNA-Ile [K14227]
* OIE67_09675: tRNA-Leu [K14228]
* OIE67_20145: tRNA-Leu [K14228]
* OIE67_27790: tRNA-Leu [K14228]
* OIE67_37485: tRNA-Leu [K14228]
* OIE67_46435: tRNA-Leu [K14228]
* OIE67_48315: tRNA-Leu [K14228]
* OIE67_54105: tRNA-Leu [K14228]
* OIE67_01715: tRNA-Lys [K14229]
* OIE67_01980: tRNA-Lys [K14229]
* OIE67_51140: tRNA-Lys [K14229]
* OIE67_29825: tRNA-Ile [K14230]
* OIE67_43850: tRNA-Met [K14230]
* OIE67_55315: tRNA-Met [K14230]
* OIE67_55320: tRNA-Met [K14230]
* OIE67_51180: tRNA-Phe [K14231]
* OIE67_05525: tRNA-Pro [K14232]
* OIE67_09670: tRNA-Pro [K14232]
* OIE67_27240: tRNA-Pro [K14232]
* OIE67_49330: tRNA-Pro [K14232]
* OIE67_47255: tRNA-Ser [K14233]
* OIE67_47340: tRNA-Ser [K14233]
* OIE67_48490: tRNA-Ser [K14233]
* OIE67_48750: tRNA-Ser [K14233]
* OIE67_42710: tRNA-Thr [K14234]
* OIE67_43855: tRNA-Thr [K14234]
* OIE67_46375: tRNA-Thr [K14234]
* OIE67_42380: tRNA-Trp [K14235]
* OIE67_44635: tRNA-Tyr [K14236]
* OIE67_06800: tRNA-Val [K14237]
* OIE67_09595: tRNA-Val [K14237]
* OIE67_10855: tRNA-Val [K14237]
* OIE67_11180: tRNA-Val [K14237]
* OIE67_11250: tRNA-Val [K14237]
* OIE67_49305: tRNA-Sec [K14238]
